Murein Biosynthesis in Aerococcus suis DSM 21500
Subsystem of EMBL GEMs Aerococcus suis DSM 21500, a genome-scale metabolic model of Aerococcus suis DSM 21500. It holds 3 reactions and 4 genes.
The model file names no subsystems; reactions are grouped by the subsystem or pathway that their identifiers have in BiGG, VMH, KEGG or MetaCyc, so a group may be only a fragment of its pathway.

1. Murein polymerizing transglycosylase (MPTG)
   2 Undecaprenyl-diphospho-N-acetylmuramoyl-(N-acetylglucosamine)-L-ala-D-glu-meso-2,6-diaminopimeloyl-D-ala-D-ala [cytosol] → 2 H+ [cytosol] + 2 Undecaprenyl diphosphate [cytosol] + Two linked disacharide pentapeptide murein units (uncrosslinked, middle of chain) [periplasm]
   Genes: WP_084098544.1 or WP_084098752.1

2. Murein crosslinking transpeptidase 1A:(A2pm->D-ala) (periplasm) (MCTP1App)
   Two linked disacharide pentapeptide murein units (uncrosslinked, middle of chain) → D-Alanine + Two disacharide linked murein units, pentapeptide crosslinked tetrapeptide (A2pm->D-ala) (middle of chain)  (periplasm)
   Genes: WP_084097725.1 or WP_084098544.1

3. Murein D,D-carboxypeptidase (murein5px4p) (periplasm) (MDDCP1pp), EC 3.4.16.4
   H2O + Two disacharide linked murein units, pentapeptide crosslinked tetrapeptide (A2pm->D-ala) (middle of chain) → D-Alanine + Two disacharide linked murein units, tetrapeptide corsslinked tetrapeptide (A2pm->D-ala) (middle of chain)  (periplasm)
   Genes: WP_084099398.1

Genes: WP_084097725.1, WP_084098544.1, WP_084099398.1, WP_084098752.1